Organism: Lolium perenne
Source: MapMan bin assignment (PLAZA 5.0)

Core components (2):
V3.Lp_chr1_0G14016, V3.Lp_chr1_0G14018

Essential co-factor components (11):
V3.Lp_chr1_0G10728, V3.Lp_chr1_0G19504, V3.Lp_chr1_0G7986, V3.Lp_chr3_0G19758, V3.Lp_chr3_0G20808, V3.Lp_chr3_0G21922, V3.Lp_chr4_0G2338, V3.Lp_chr5_0G8874, V3.Lp_chr6_0G18446, V3.Lp_chr7_0.1G6080, V3.Lp_chr7_0.1G842

Regulatory co-factor components (10):
V3.Lp_chr1_0G11918, V3.Lp_chr1_0G6188, V3.Lp_chr2_0G17854, V3.Lp_chr2_0G20510, V3.Lp_chr3_0G15598, V3.Lp_chr3_0G24170, V3.Lp_chr5_0G12188, V3.Lp_chr5_0G1308, V3.Lp_chr6_0G18906, V3.Lp_scaffold_672G42

MapMan bin: RNA biosynthesis > organelle machinery > RNA polymerase activities > plastid-encoded RNA polymerase (PEP) complex
Identifier: 15.6.1.2
Parent bin: RNA biosynthesis > organelle machinery > RNA polymerase activities
Child terms with annotated genes: RNA biosynthesis > organelle machinery > RNA polymerase activities > plastid-encoded RNA polymerase (PEP) complex > core components (2); RNA biosynthesis > organelle machinery > RNA polymerase activities > plastid-encoded RNA polymerase (PEP) complex > essential co-factor components (11); RNA biosynthesis > organelle machinery > RNA polymerase activities > plastid-encoded RNA polymerase (PEP) complex > regulatory co-factor components (10)
